# Cationic antimicrobial peptide (CAMP) resistance - Lachnospiraceae bacterium KM106-2
KEGG pathway lbx01503
Organism: Lachnospiraceae bacterium KM106-2 (Prokaryotes > Bacteria > Clostridia > unclassified Lachnospiraceae)
Derived from the reference map by orthology, which does not show that the pathway is active here.
Class: Human Diseases > Drug resistance: antimicrobial

## Genes
  lbkm_0377: N-acetylmuramoyl-L-alanine amidase [K01448; EC 3.5.1.28]
  lbkm_0771: N-acetylmuramoyl-L-alanine amidase [K01448; EC 3.5.1.28]
  lbkm_1056: N-acetylmuramoyl-L-alanine amidase [K01448; EC 3.5.1.28]
  lbkm_1246: N-acetylmuramoyl-L-alanine amidase [K01448; EC 3.5.1.28]
  lbkm_1742: N-acetylmuramoyl-L-alanine amidase [K01448; EC 3.5.1.28]
  lbkm_2036: N-acetylmuramoyl-L-alanine amidase [K01448; EC 3.5.1.28]
  lbkm_3047: N-acetylmuramoyl-L-alanine amidase [K01448; EC 3.5.1.28]
  lbkm_3466: N-acetylmuramoyl-L-alanine amidase [K01448; EC 3.5.1.28]
  lbkm_3853: N-acetylmuramoyl-L-alanine amidase [K01448; EC 3.5.1.28]
  lbkm_0255: serine protease, DegP/HtrA, do-like [K04771; EC 3.4.21.107]
  lbkm_3923: serine protease, DegP/HtrA, do-like [K04771; EC 3.4.21.107]
  lbkm_3011: multidrug efflux pump [K18138]
